Path2Models BMID000000141346: Folate biosynthesis
Organism: Oryza sativa subsp. japonica
21 reactions and 15 genes.
The model assigns no subsystems; reactions are grouped by the KEGG pathway of their KEGG reaction, so a group may be only a fragment of its pathway. Arrows are two-way because the pipeline did not curate directions.

1. dihydrofolate:NAD+ oxidoreductase (MNXR14999_i), EC 1.5.1.3
   H(+) + NADH(2-) + folate ⇌ dihydrofolate(2-) + NAD(+)  (intracellular)
   Genes: LOC4350527

2. 5,6,7,8-tetrahydrofolate:NAD+ oxidoreductase (MNXR14705_i), EC 1.5.1.3
   H(+) + NADH(2-) + dihydrofolate(2-) ⇌ (6S)-5,6,7,8-tetrahydrofolate + NAD(+)  (intracellular)
   Genes: LOC4350527

3. 5,6,7,8-tetrahydrofolate:NAD+ oxidoreductase (MNXR14706_i), EC 1.5.1.3
   2 H(+) + 2 NADH(2-) + folate ⇌ (6S)-5,6,7,8-tetrahydrofolate + 2 NAD(+)  (intracellular)
   Genes: LOC4350527

4. 5,6,7,8-tetrahydrofolate:NADP+ oxidoreductase (MNXR1561_i), EC 1.5.1.3
   H(+) + dihydrofolate(2-) + NADPH ⇌ NADP(+) + (6S)-5,6,7,8-tetrahydrofolate  (intracellular)
   Genes: LOC4350527

5. dihydrofolate:NADP+ oxidoreductase (MNXR2269_i), EC 1.5.1.3
   H(+) + NADPH + folate ⇌ dihydrofolate(2-) + NADP(+)  (intracellular)
   Genes: LOC4350527

6. 7,8-dihydropteroate:L-glutamate ligase (ADP-forming) (MNXR32670_i), EC 6.3.2.12, 6.3.2.17
   H(+) + dihydrofolate(2-) + ADP + phosphate ⇌ ATP + L-glutamate + 7,8-dihydropteroate  (intracellular)
   Genes: LOC4331360 or LOC4349049

7. 2-amino-4-hydroxy-6-hydroxymethyl-7,8-dihydropteridine-diphosphate:4-aminobenzoate 2-amino-4-hydroxydihydropteridine-6-methenyltransferase (MNXR55231_i), EC 2.5.1.15
   2-Amino-4-hydroxy-6-hydroxymethyl-7,8-dihydropteridine diphosphate + 4-aminobenzoate ⇌ diphosphate(3-) + 7,8-dihydropteroate  (intracellular)
   Genes: LOC4343918

8. 2-amino-4-hydroxy-6-hydroxymethyl-7,8-dihydropteridine:4-aminobenzoate 2-amino-4-hydroxydihydropteridine-6-methenyltransferase (MNXR1587_i), EC 2.5.1.15
   H2O + 7,8-dihydropteroate ⇌ 4-aminobenzoate + 2-amino-6-(hydroxymethyl)-7,8-dihydropteridin-4-ol  (intracellular)
   Genes: LOC4343918

9. ATP:2-amino-4-hydroxy-6-hydroxymethyl-7,8-dihydropteridine 6'-pyrophosphotransferase (MNXR55638_i), EC 2.7.6.3
   H(+) + 2-Amino-4-hydroxy-6-hydroxymethyl-7,8-dihydropteridine diphosphate + AMP ⇌ ATP + 2-amino-6-(hydroxymethyl)-7,8-dihydropteridin-4-ol  (intracellular)
   Genes: LOC4343918

10. 2-amino-4-hydroxy-6-(D-erythro-1,2,3-trihydroxypropyl)-7,8-dihydropteridine glycolaldehyde-lyase (MNXR1567_i), EC 4.1.2.25
   7,8-dihydroneopterin ⇌ glycolaldehyde + 2-amino-6-(hydroxymethyl)-7,8-dihydropteridin-4-ol  (intracellular)
   Genes: LOC4340171 or LOC4346285 or LOC4347851

11. GTP 8,9-lyase (cyclic pyranopterin monophosphate-forming) (MNXR61132_i), EC 4.1.99.18
   H2O + GTP ⇌ diphosphate(3-) + cyclic pyranopterin monophosphate hydrate  (intracellular)
   Genes: LOC4328930 or LOC4336051 or LOC4352298

12. R09395 (MNXR61133_i)
   cyclic pyranopterin monophosphate hydrate + 2 a sulfur acceptor ⇌ Molybdopterin  (intracellular)
   Genes: LOC4328260 or LOC4329680

13. Tetrahydrofolyl-[Glu](n):L-glutamate gamma-ligase (ADP-forming) (MNXR36005_i), EC 6.3.2.17
   Tetrahydrofolyl-[Glu](n) + ATP + L-glutamate ⇌ Tetrahydrofolyl-[Glu](n) + ADP + phosphate  (intracellular)
   Genes: LOC4331360 or LOC4349049

14. tetrahydropteroyl-poly-gamma-glutamate gamma-glutamylhydrolase (MNXR59617_i), EC 3.4.19.9
   (6S)-5,6,7,8-tetrahydrofolate + L-glutamate ⇌ Tetrahydrofolyl-[Glu](n) + H2O  (intracellular)
   Genes: LOC4339329

15. Tetrahydrofolate:L-glutamate gamma-ligase (ADP-forming) (MNXR55940_i), EC 6.3.2.17
   ATP + (6S)-5,6,7,8-tetrahydrofolate + L-glutamate ⇌ a tetrahydrofolate-glutamate + ADP + phosphate  (intracellular)
   Genes: LOC4331360 or LOC4349049

16. 5,6,7,8-tetrahydrofolate:NADP+ oxidoreductase (MNXR14707_i), EC 1.5.1.3
   2 H(+) + 2 NADPH + folate ⇌ 2 NADP(+) + (6S)-5,6,7,8-tetrahydrofolate  (intracellular)
   Genes: LOC4350527

17. 2-Amino-4-hydroxy-6-(erythro-1,2,3-trihydroxypropyl) dihydropteridine triphosphate hydrolase (MNXR59688_i), EC 3.5.4.16
   H(+) + H2O + 7,8-dihydroneopterin 3'-triphosphate(4-) ⇌ 2,5-Diamino-6-(5'-triphosphoryl-3',4'-trihydroxy-2'-oxopentyl)- amino-4-oxopyrimidine  (intracellular)
   Genes: LOC4337297

18. 2,5-Diaminopyrimidine nucleoside triphosphate mutase (MNXR59765_i), EC 3.5.4.16
   H(+) + triaminopyrimidine triphosphate ⇌ 2,5-Diamino-6-(5'-triphosphoryl-3',4'-trihydroxy-2'-oxopentyl)- amino-4-oxopyrimidine  (intracellular)
   Genes: LOC4337297

19. GTP 8,9-hydrolase (MNXR59148_i), EC 3.5.4.16
   H(+) + H2O + GTP ⇌ Formamidopyrimidine nucleoside triphosphate  (intracellular)
   Genes: LOC4337297

20. formamidopyrimidine nucleoside triphosphate amidohydrolase (MNXR59764_i), EC 3.5.4.16
   H2O + Formamidopyrimidine nucleoside triphosphate ⇌ 2 H(+) + formate + triaminopyrimidine triphosphate  (intracellular)
   Genes: LOC4337297

21. 2-Amino-4-hydroxy-6-(erythro-1,2,3-trihydroxypropyl) dihydropteridine triphosphate phosphohydrolase (alkaline optimum) (MNXR603_i), EC 3.1.3.1
   3 H2O + 7,8-dihydroneopterin 3'-triphosphate(4-) ⇌ 2 H(+) + 3 phosphate + 7,8-dihydroneopterin  (intracellular)
   Genes: LOC4329834

Genes: LOC4350527, LOC4331360, LOC4349049, LOC4343918, LOC4340171, LOC4346285, LOC4347851, LOC4337297, LOC4339329, LOC4329834, LOC4328930, LOC4336051, LOC4352298, LOC4328260, LOC4329680